Organism: Avicennia marina
Source: MapMan bin assignment (PLAZA 5.0)

Component (1):
MSTRG.3157

Component (1):
MSTRG.25242

MapMan bin: RNA processing > RNA modification > tRNA methylation > TRM6-TRM61 tRNA adenosine-methyltransferase complex
Identifier: 16.5.7.1
Parent bin: RNA processing > RNA modification > tRNA methylation
Child terms with annotated genes: RNA processing > RNA modification > tRNA methylation > TRM6-TRM61 tRNA adenosine-methyltransferase complex > component TRM61 (1); RNA processing > RNA modification > tRNA methylation > TRM6-TRM61 tRNA adenosine-methyltransferase complex > component TRM6 (1)
